Nitrate reduction (assimilation) in Kineococcus radiotolerans SRS30216 = ATCC BAA-149

Class: Nitrogen metabolism. Proteins placed by automatic annotation (unreviewed entries).

Member: assimilatory sulfite reductase (ferredoxin) (EC 1.8.7.1). Genes: Krad_1328 (A6W7M7)
  hydrogen sulfide + 6 oxidized [2Fe-2S]-[ferredoxin] + 3 H2O = sulfite + 6 reduced [2Fe-2S]-[ferredoxin] + 7 H(+) [RHEA:23132]
